A KEGG organism pathway
Organism: Ferrimonas lipolytica (Prokaryotes > Bacteria > other Gammaproteobacteria > Ferrimonas)
Derived from the reference map by orthology, which does not show that the pathway is active here.

Reactions
* Propenoyl-CoA <=> 3-Hydroxypropionyl-CoA. 3-Hydroxypropionyl-CoA <=> Propenoyl-CoA + H2O (R03045, EC 4.2.1.17). Catalysed by 3-hydroxyacyl-CoA dehydrogenase / enoyl-CoA hydratase / 3-hydroxybutyryl-CoA epimerase: fadJ (HER31_10230), HER31_10595; 3-hydroxyacyl-CoA dehydrogenase / enoyl-CoA hydratase / 3-hydroxybutyryl-CoA epimerase / enoyl-CoA isomerase: fadB (HER31_15655).
* 3-Oxopropanoate => Acetyl-CoA. 3-Oxopropanoate + CoA + NAD+ <=> Acetyl-CoA + CO2 + NADH + H+ (R00705, EC 1.2.1.18, 1.2.1.27). Catalysed by malonate-semialdehyde dehydrogenase (acetylating) / methylmalonate-semialdehyde dehydrogenase: HER31_11360.
* 3-Oxopropanoate => Acetyl-CoA. 3-Oxopropanoate + CoA + NADP+ <=> Acetyl-CoA + CO2 + NADPH + H+ (R00706, EC 1.2.1.18). Catalysed by malonate-semialdehyde dehydrogenase (acetylating) / methylmalonate-semialdehyde dehydrogenase: HER31_11360.
* beta-Alanine => Pantothenate. ATP + (R)-Pantoate + beta-Alanine <=> AMP + Diphosphate + Pantothenate (R02473, EC 6.3.2.1). Catalysed by pantoate--beta-alanine ligase: HER31_12735.
* L-Aspartate => beta-Alanine. L-Aspartate <=> beta-Alanine + CO2 (R00489, EC 4.1.1.11). Catalysed by aspartate 1-decarboxylase: HER31_12740.

Name of this pathway: beta-Alanine metabolism - Ferrimonas lipolytica
KEGG pathway fes00410
Class: Metabolism > Metabolism of other amino acids
